# Valine, leucine and isoleucine degradation - Brevibacillus brevis
KEGG pathway bbe00280
Organism: Brevibacillus brevis (Prokaryotes > Bacteria > Bacilli > Brevibacillus)
The steps and any description are KEGG's general ones. This genome's genes are matched to them by orthology.
Class: Metabolism > Amino acid metabolism

Leucine degradation, leucine => acetoacetate + acetyl-CoA (module M00036, partly present):
(1) L-Leucine <=> 4-Methyl-2-oxopentanoate. L-Leucine + 2-Oxoglutarate <=> 4-Methyl-2-oxopentanoate + L-Glutamate (R01090, EC 2.6.1.42). Catalysed by branched-chain amino acid aminotransferase: ilvE (BBR47_15810).
(2) 4-Methyl-2-oxopentanoate + Enzyme N6-(lipoyl)lysine => [Dihydrolipoyllysine-residue (2-methylpropanoyl)transferase] S-(3-methylbutanoyl)dihydrolipoyllysine. 4-Methyl-2-oxopentanoate + Thiamin diphosphate <=> 3-Methyl-1-hydroxybutyl-ThPP + CO2 (R07601, EC 1.2.4.4). Catalysed by 2-oxoisovalerate dehydrogenase E1 component subunit alpha: bkdA1 (BBR47_23690), BBR47_27560; 2-oxoisovalerate dehydrogenase E1 component subunit beta: bkdA2 (BBR47_23700), BBR47_27570. Then: 3-Methyl-1-hydroxybutyl-ThPP + Enzyme N6-(lipoyl)lysine <=> [Dihydrolipoyllysine-residue (2-methylpropanoyl)transferase] S-(3-methylbutanoyl)dihydrolipoyllysine + Thiamin diphosphate (R07602, EC 1.2.4.4). Catalysed by 2-oxoisovalerate dehydrogenase E1 component subunit alpha: bkdA1, BBR47_27560; 2-oxoisovalerate dehydrogenase E1 component subunit beta: bkdA2, BBR47_27570.
(3) [Dihydrolipoyllysine-residue (2-methylpropanoyl)transferase] S-(3-methylbutanoyl)dihydrolipoyllysine => 3-Methylbutanoyl-CoA + Enzyme N6-(dihydrolipoyl)lysine. 3-Methylbutanoyl-CoA + Enzyme N6-(dihydrolipoyl)lysine <=> CoA + [Dihydrolipoyllysine-residue (2-methylpropanoyl)transferase] S-(3-methylbutanoyl)dihydrolipoyllysine (R04097, EC 2.3.1.168). Catalysed by 2-oxoisovalerate dehydrogenase E2 component (dihydrolipoyl transacylase): bkdB (BBR47_23710), BBR47_27580.
(4) Enzyme N6-(dihydrolipoyl)lysine => Enzyme N6-(lipoyl)lysine. Enzyme N6-(dihydrolipoyl)lysine + NAD+ <=> Enzyme N6-(lipoyl)lysine + NADH + H+ (R07618, EC 1.8.1.4). Catalysed by dihydrolipoyl dehydrogenase: lpd (BBR47_23680), BBR47_27590, BBR47_30010, pdhD (BBR47_32950), acoL (BBR47_51550).
(5) From the product of step 3: 3-Methylbutanoyl-CoA => 3-Methylcrotonyl-CoA. Reaction R04095. No gene is listed for this step.
(6) 3-Methylcrotonyl-CoA => 3-Methylglutaconyl-CoA. Reaction R04138. No gene is listed for this step.
(7) 3-Methylglutaconyl-CoA <=> (S)-3-Hydroxy-3-methylglutaryl-CoA. Reaction R02085. No gene is listed for this step.
(8) (S)-3-Hydroxy-3-methylglutaryl-CoA => Acetoacetate. (S)-3-Hydroxy-3-methylglutaryl-CoA <=> Acetyl-CoA + Acetoacetate (R01360, EC 4.1.3.4). Catalysed by hydroxymethylglutaryl-CoA lyase: yngG (BBR47_38570).

Propanoyl-CoA metabolism, propanoyl-CoA => succinyl-CoA (module M00741, partly present):
(1) Propanoyl-CoA => (S)-Methylmalonyl-CoA. ATP + Propanoyl-CoA + HCO3- <=> ADP + Orthophosphate + (S)-Methylmalonyl-CoA (R01859, EC 6.4.1.3). Catalysed by propionyl-CoA carboxylase beta subunit: yqjD (BBR47_26900).
(2) (S)-Methylmalonyl-CoA <=> (R)-Methylmalonyl-CoA. (R)-Methylmalonyl-CoA <=> (S)-Methylmalonyl-CoA (R02765, EC 5.1.99.1). Catalysed by methylmalonyl-CoA/ethylmalonyl-CoA epimerase: BBR47_23730.
(3) (R)-Methylmalonyl-CoA <=> Succinyl-CoA (R00833, EC 5.4.99.2). Catalysed by methylmalonyl-CoA mutase: BBR47_26870, BBR47_26880.

Further reactions:
- L-Leucine <=> 4-Methyl-2-oxopentanoate. L-Leucine + H2O + NAD+ <=> 4-Methyl-2-oxopentanoate + Ammonia + NADH + H+ (R01088, EC 1.4.1.9). Catalysed by leucine dehydrogenase: ldh (BBR47_23670).
- 3-Methyl-2-oxobutanoic acid + Thiamin diphosphate => 2-Methyl-1-hydroxypropyl-ThPP. 3-Methyl-2-oxobutanoic acid + Thiamin diphosphate <=> 2-Methyl-1-hydroxypropyl-ThPP + CO2 (R07599, EC 1.2.4.4). Catalysed by 2-oxoisovalerate dehydrogenase E1 component subunit alpha: bkdA1, BBR47_27560; 2-oxoisovalerate dehydrogenase E1 component subunit beta: bkdA2, BBR47_27570.
- 2-Methyl-1-hydroxypropyl-ThPP + Enzyme N6-(lipoyl)lysine <=> [Dihydrolipoyllysine-residue (2-methylpropanoyl)transferase] S-(2-methylpropanoyl)dihydrolipoyllysine + Thiamin diphosphate (R07600, EC 1.2.4.4). Catalysed by 2-oxoisovalerate dehydrogenase E1 component subunit alpha: bkdA1, BBR47_27560; 2-oxoisovalerate dehydrogenase E1 component subunit beta: bkdA2, BBR47_27570.
- (S)-3-Methyl-2-oxopentanoic acid + Thiamin diphosphate => 2-Methyl-1-hydroxybutyl-ThPP. (S)-3-Methyl-2-oxopentanoic acid + Thiamin diphosphate <=> 2-Methyl-1-hydroxybutyl-ThPP + CO2 (R07603, EC 1.2.4.4). Catalysed by 2-oxoisovalerate dehydrogenase E1 component subunit alpha: bkdA1, BBR47_27560; 2-oxoisovalerate dehydrogenase E1 component subunit beta: bkdA2, BBR47_27570.
- Enzyme N6-(lipoyl)lysine + 2-Methyl-1-hydroxybutyl-ThPP => [Dihydrolipoyllysine-residue (2-methylpropanoyl)transferase] S-(2-methylbutanoyl)dihydrolipoyllysine + Thiamin diphosphate. 2-Methyl-1-hydroxybutyl-ThPP + Enzyme N6-(lipoyl)lysine <=> [Dihydrolipoyllysine-residue (2-methylpropanoyl)transferase] S-(2-methylbutanoyl)dihydrolipoyllysine + Thiamin diphosphate (R07604, EC 1.2.4.4). Catalysed by 2-oxoisovalerate dehydrogenase E1 component subunit alpha: bkdA1, BBR47_27560; 2-oxoisovalerate dehydrogenase E1 component subunit beta: bkdA2, BBR47_27570.
- [Dihydrolipoyllysine-residue (2-methylpropanoyl)transferase] S-(2-methylbutanoyl)dihydrolipoyllysine => (S)-2-Methylbutanoyl-CoA + Enzyme N6-(dihydrolipoyl)lysine. (S)-2-Methylbutanoyl-CoA + Enzyme N6-(dihydrolipoyl)lysine <=> CoA + [Dihydrolipoyllysine-residue (2-methylpropanoyl)transferase] S-(2-methylbutanoyl)dihydrolipoyllysine (R03174, EC 2.3.1.168). Catalysed by 2-oxoisovalerate dehydrogenase E2 component (dihydrolipoyl transacylase): bkdB, BBR47_27580.
- (S)-2-Methylbutanoyl-CoA => 2-Methylbut-2-enoyl-CoA. (S)-2-Methylbutanoyl-CoA + Acceptor <=> 2-Methylbut-2-enoyl-CoA + Reduced acceptor (R03172, EC 1.3.8.1). Catalysed by butyryl-CoA dehydrogenase: acdA (BBR47_54960).
- 2-Methylbut-2-enoyl-CoA => (2S,3S)-3-Hydroxy-2-methylbutanoyl-CoA. (2S,3S)-3-Hydroxy-2-methylbutanoyl-CoA <=> 2-Methylbut-2-enoyl-CoA + H2O (R04204, EC 4.2.1.17). Catalysed by enoyl-CoA hydratase: paaF (BBR47_50020).
- 2-Methylacetoacetyl-CoA => Propanoyl-CoA + Acetyl-CoA. Propanoyl-CoA + Acetyl-CoA <=> CoA + 2-Methylacetoacetyl-CoA (R00927, EC 2.3.1.16). Catalysed by acetyl-CoA acyltransferase: fadA (BBR47_48980).
- Acetyl-CoA <=> Acetoacetyl-CoA. 2 Acetyl-CoA <=> CoA + Acetoacetyl-CoA (R00238, EC 2.3.1.16, 2.3.1.9). Catalysed by acetyl-CoA C-acetyltransferase: BBR47_16650, BBR47_21950, BBR47_49980, BBR47_54580, mmgA (BBR47_54990); acetyl-CoA acyltransferase: fadA.
- [Dihydrolipoyllysine-residue (2-methylpropanoyl)transferase] S-(2-methylpropanoyl)dihydrolipoyllysine => 2-Methylpropanoyl-CoA + Enzyme N6-(dihydrolipoyl)lysine. 2-Methylpropanoyl-CoA + Enzyme N6-(dihydrolipoyl)lysine <=> CoA + [Dihydrolipoyllysine-residue (2-methylpropanoyl)transferase] S-(2-methylpropanoyl)dihydrolipoyllysine (R02662, EC 2.3.1.168). Catalysed by 2-oxoisovalerate dehydrogenase E2 component (dihydrolipoyl transacylase): bkdB, BBR47_27580.
- 2-Methylpropanoyl-CoA => 2-Methylprop-2-enoyl-CoA. 2-Methylpropanoyl-CoA + Acceptor <=> 2-Methylprop-2-enoyl-CoA + Reduced acceptor (R02661, EC 1.3.8.1). Catalysed by butyryl-CoA dehydrogenase: acdA.
- 2-Methylprop-2-enoyl-CoA => (S)-3-Hydroxyisobutyryl-CoA. 2-Methylprop-2-enoyl-CoA + H2O <=> (S)-3-Hydroxyisobutyryl-CoA (R04224, EC 4.2.1.17). Catalysed by enoyl-CoA hydratase: paaF.
- (S)-3-Hydroxyisobutyrate <=> (S)-Methylmalonate semialdehyde. (S)-3-Hydroxyisobutyrate + NAD+ <=> (S)-Methylmalonate semialdehyde + NADH + H+ (R05066, EC 1.1.1.31). Catalysed by 3-hydroxyisobutyrate dehydrogenase: BBR47_31140.
- 3-Methylcrotonyl-CoA <=> 3-Hydroxyisovaleryl-CoA. 3-Hydroxyisovaleryl-CoA <=> 3-Methylcrotonyl-CoA + H2O (R04137, EC 4.2.1.17). Catalysed by enoyl-CoA hydratase: paaF.
- Acetoacetate <=> Acetoacetyl-CoA. Succinyl-CoA + Acetoacetate <=> Succinate + Acetoacetyl-CoA (R00410, EC 2.8.3.5). Catalysed by 3-oxoacid CoA-transferase subunit A: scoA (BBR47_49540); 3-oxoacid CoA-transferase subunit B: scoB (BBR47_49550).
- L-Valine <=> 3-Methyl-2-oxobutanoic acid. L-Valine + 2-Oxoglutarate <=> 3-Methyl-2-oxobutanoic acid + L-Glutamate (R01214, EC 2.6.1.42). Catalysed by branched-chain amino acid aminotransferase: ilvE.
- L-Valine <=> 3-Methyl-2-oxobutanoic acid. L-Valine + H2O + NAD+ <=> 3-Methyl-2-oxobutanoic acid + Ammonia + NADH + H+ (R01434, EC 1.4.1.9). Catalysed by leucine dehydrogenase: ldh.
- 2-Methyl-3-oxopropanoate => Propanoyl-CoA. 2-Methyl-3-oxopropanoate + CoA + NAD+ <=> Propanoyl-CoA + CO2 + NADH + H+ (R00922, EC 1.2.1.27). Catalysed by malonate-semialdehyde dehydrogenase (acetylating) / methylmalonate-semialdehyde dehydrogenase: mmsA (BBR47_32460).
- L-Isoleucine => (S)-3-Methyl-2-oxopentanoic acid. L-Isoleucine + H2O + Oxygen <=> (S)-3-Methyl-2-oxopentanoic acid + Ammonia + Hydrogen peroxide (R02197, EC 1.4.3.2). Catalysed by L-amino-acid oxidase: BBR47_39680.
- L-Isoleucine <=> (S)-3-Methyl-2-oxopentanoic acid. L-Isoleucine + 2-Oxoglutarate <=> (S)-3-Methyl-2-oxopentanoic acid + L-Glutamate (R02199, EC 2.6.1.42). Catalysed by branched-chain amino acid aminotransferase: ilvE.
- L-3-Aminoisobutanoate <=> (S)-Methylmalonate semialdehyde. L-3-Aminoisobutanoate + 2-Oxoglutarate <=> (S)-Methylmalonate semialdehyde + L-Glutamate (R04188, EC 2.6.1.22). Catalysed by 4-aminobutyrate aminotransferase / (S)-3-amino-2-methylpropionate transaminase / 5-aminovalerate transaminase: gabT (BBR47_57540).
